A KEGG organism pathway
Organism: Rhodopirellula sp. P2 (Prokaryotes > Bacteria > Planctomycetota > Rhodopirellula)
Genes are placed on KEGG's reference pathway by orthology. The organism may not use every step.
Only part of this genome's gene assignments is listed here.

Reaction sequence 1
1. Pyruvate + Thiamin diphosphate => 2-(alpha-Hydroxyethyl)thiamine diphosphate. Pyruvate + Thiamin diphosphate <=> 2-(alpha-Hydroxyethyl)thiamine diphosphate + CO2 (R00014, EC 1.2.4.1). Catalysed by pyruvate dehydrogenase E1 component: aceE (PSR62_15820).
2. 2-(alpha-Hydroxyethyl)thiamine diphosphate + Enzyme N6-(lipoyl)lysine <=> [Dihydrolipoyllysine-residue acetyltransferase] S-acetyldihydrolipoyllysine + Thiamin diphosphate (R03270, EC 1.2.4.1). Catalysed by pyruvate dehydrogenase E1 component: aceE.
3. [Dihydrolipoyllysine-residue acetyltransferase] S-acetyldihydrolipoyllysine <=> Acetyl-CoA + Enzyme N6-(dihydrolipoyl)lysine. Acetyl-CoA + Enzyme N6-(dihydrolipoyl)lysine <=> CoA + [Dihydrolipoyllysine-residue acetyltransferase] S-acetyldihydrolipoyllysine (R02569, EC 2.3.1.12). Catalysed by pyruvate dehydrogenase E2 component (dihydrolipoyllysine-residue acetyltransferase): PSR62_15815.
- Alternative to steps 1-3: Pyruvate => Acetyl-CoA. Pyruvate + CoA + NAD+ <=> Acetyl-CoA + CO2 + NADH + H+ (R00209, EC 1.2.1.104). Catalysed by pyruvate dehydrogenase E1 component: aceE; dihydrolipoyl dehydrogenase: lpdA (PSR62_18260), lpdA (PSR62_20880); pyruvate dehydrogenase E2 component (dihydrolipoyllysine-residue acetyltransferase): PSR62_15815. Alternatively: 2 Reduced ferredoxin + Acetyl-CoA + CO2 + 2 H+ <=> 2 Oxidized ferredoxin + Pyruvate + CoA (R01196, EC 1.2.7.11). Catalysed by 2-oxoglutarate/2-oxoacid ferredoxin oxidoreductase subunit alpha: PSR62_09715; 2-oxoglutarate/2-oxoacid ferredoxin oxidoreductase subunit beta: PSR62_09720.
4. Enzyme N6-(dihydrolipoyl)lysine <=> Enzyme N6-(lipoyl)lysine. Enzyme N6-(dihydrolipoyl)lysine + NAD+ <=> Enzyme N6-(lipoyl)lysine + NADH + H+ (R07618, EC 1.8.1.4). Catalysed by dihydrolipoyl dehydrogenase: lpdA.

Reaction sequence 2
1. Acetyl-CoA <=> Acetyl phosphate. Acetyl-CoA + Orthophosphate <=> CoA + Acetyl phosphate (R00230, EC 2.3.1.8). Catalysed by phosphate acetyltransferase: pta (PSR62_04305); putative phosphotransacetylase: PSR62_18475.
2. Acetyl phosphate <=> Acetate. ATP + Acetate <=> ADP + Acetyl phosphate (R00315, EC 2.7.2.1). Catalysed by acetate kinase: PSR62_04300, PSR62_18490.

Reaction sequence 3
1. Phosphoenolpyruvate + CO2 => Oxaloacetate. Orthophosphate + Oxaloacetate <=> H2O + Phosphoenolpyruvate + CO2 (R00345, EC 4.1.1.31). Catalysed by phosphoenolpyruvate carboxylase: PSR62_14005.
2. Oxaloacetate <=> (S)-Malate. (S)-Malate + NAD+ <=> Oxaloacetate + NADH + H+ (R00342, EC 1.1.1.37). Catalysed by malate dehydrogenase: mdh (PSR62_08270).

Further reactions
- Pyruvate <=> Phosphoenolpyruvate. ATP + Pyruvate + Orthophosphate <=> AMP + Phosphoenolpyruvate + Diphosphate (R00206, EC 2.7.9.1). Catalysed by pyruvate, orthophosphate dikinase: ppdK (PSR62_19565).
- Pyruvate <=> Phosphoenolpyruvate. ATP + Pyruvate + H2O <=> AMP + Phosphoenolpyruvate + Orthophosphate (R00199, EC 2.7.9.2). Catalysed by pyruvate, water dikinase: ppsA (PSR62_14905).
- Phosphoenolpyruvate => Pyruvate. ATP + Pyruvate <=> ADP + Phosphoenolpyruvate (R00200, EC 2.7.1.40). Catalysed by pyruvate kinase: pyk (PSR62_03120).
- Acetyl phosphate => Acetate. Acetyl phosphate + H2O <=> Acetate + Orthophosphate (R00317, EC 3.6.1.7). Catalysed by acylphosphatase: PSR62_06055.
- Acetate <=> Acetyl adenylate. ATP + Acetate <=> Diphosphate + Acetyl adenylate (R00316, EC 6.2.1.1). Catalysed by acetyl-CoA synthetase: acs (PSR62_22830).
- Acetyl adenylate <=> Acetyl-CoA. Acetyl adenylate + CoA <=> AMP + Acetyl-CoA (R00236, EC 6.2.1.1). Catalysed by acetyl-CoA synthetase: acs.
- (S)-Malate <=> Pyruvate. (S)-Malate + NAD+ <=> Pyruvate + CO2 + NADH + H+ (R00214, EC 1.1.1.38). Catalysed by malate dehydrogenase (oxaloacetate-decarboxylating): PSR62_21220.
- Pyruvate => Oxaloacetate. ATP + Pyruvate + HCO3- <=> ADP + Orthophosphate + Oxaloacetate (R00344, EC 6.4.1.1). Catalysed by pyruvate carboxylase: PSR62_02545.
- Acetyl-CoA => Malonyl-CoA. ATP + Acetyl-CoA + HCO3- <=> ADP + Orthophosphate + Malonyl-CoA (R00742, EC 6.4.1.2). Catalysed by acetyl-CoA carboxylase, biotin carboxylase subunit: accC (PSR62_06595); acetyl-CoA carboxylase carboxyl transferase subunit alpha: PSR62_07055; acetyl-CoA carboxylase carboxyl transferase subunit beta: accD (PSR62_23360); acetyl-CoA carboxylase biotin carboxyl carrier protein: accB (PSR62_06600).
- Acetyl-CoA => alpha-Isopropylmalate. alpha-Isopropylmalate + CoA <=> Acetyl-CoA + 3-Methyl-2-oxobutanoic acid + H2O (R01213, EC 2.3.3.13). Catalysed by 2-isopropylmalate synthase: cimA (PSR62_20765), PSR62_23600.
- (R)-Lactate <=> Pyruvate. (R)-Lactate + NAD+ <=> Pyruvate + NADH + H+ (R00704, EC 1.1.1.28). Catalysed by D-lactate dehydrogenase: PSR62_06005.
- Phosphoenolpyruvate => Pyruvate. Nucleoside triphosphate + Pyruvate <=> NDP + Phosphoenolpyruvate (R02320, EC 2.7.1.40). Catalysed by pyruvate kinase: pyk.
- (S)-Malate <=> Fumarate. (S)-Malate <=> Fumarate + H2O (R01082, EC 4.2.1.2). Catalysed by fumarate hydratase, class II: PSR62_08310.
- (S)-Lactate <=> Pyruvate. (S)-Lactate + NAD+ <=> Pyruvate + NADH + H+ (R00703, EC 1.1.1.27). Catalysed by L-lactate dehydrogenase: PSR62_18525, PSR62_21485.
- Ethanol <=> Acetaldehyde. Ethanol + NADP+ <=> Acetaldehyde + NADPH + H+ (R00746, EC 1.1.1.2). Catalysed by alcohol/geraniol dehydrogenase (NADP+): PSR62_01300.
- Acetaldehyde <=> Acetate. Acetaldehyde + NAD+ + H2O <=> Acetate + NADH + H+ (R00710, EC 1.2.1.3). Catalysed by aldehyde dehydrogenase (NAD+): PSR62_03360, PSR62_22180.

Name of this pathway: Pyruvate metabolism - Rhodopirellula sp. P2
KEGG pathway rhoi00620
Class: Metabolism > Carbohydrate metabolism

Modules complete in this genome
- Phosphate acetyltransferase-acetate kinase pathway, acetyl-CoA => acetate (M00579)
- CAM (Crassulacean acid metabolism), dark (M00168)
- Pyruvate oxidation, pyruvate => acetyl-CoA (M00307)
